Propanoate metabolism in Actinosynnema mirum DSM 43827
Subsystem of EMBL GEMs Actinosynnema mirum DSM 43827, a genome-scale metabolic model of Actinosynnema mirum DSM 43827. It holds 3 reactions and 7 genes.
The model file names no subsystems; reactions are grouped by the subsystem or pathway that their identifiers have in BiGG, VMH, KEGG or MetaCyc, so a group may be only a fragment of its pathway.

reaction | equation | compartment | EC | gene rule | PMID
Acetyl-CoA synthase (propionate) | ATP + Coenzyme A + Propionate (n-C3:0) -> AMP + Propanoyl-CoA + Diphosphate | cytosol | 6.2.1.17 | WP_012782894.1 or WP_015801104.1 | -
Propionyl-CoA carboxylase | ATP + Bicarbonate + Propanoyl-CoA -> ADP + H+ + (S)-Methylmalonyl-CoA + Phosphate | cytosol | 6.4.1.3 | (WP_015800549.1 and WP_015800550.1) or (WP_015800549.1 and WP_015805080.1) or (WP_015800550.1 and WP_015804919.1) | -
(S)-Methylmalonate semialdehyde:NAD+ oxidoreductase (CoA-propanoylating) | Coenzyme A + Nicotinamide adenine dinucleotide + (S)-Methylmalonate semialdehyde -> CO2 + Nicotinamide adenine dinucleotide - reduced + Propanoyl-CoA | cytosol | 1.2.1.27 | WP_015800939.1 | -